One subsystem of 2740516.4 (emmamglass/ProbioticsAndWomensHealth), a genome-scale metabolic model of Pseudomonas ceruminis: 13 reactions and 17 genes.
The model file names no subsystems; reactions are grouped by the subsystem or pathway that their identifiers have in BiGG, VMH, KEGG or MetaCyc, so a group may be only a fragment of its pathway.
Gene identifiers with a prefix, such as bxe:Bxe_B1761, appear to be sequence matches in KEGG and can belong to other species.

1. beta-D-Glucose 1-phosphate 1,6-phosphomutase, EC 5.4.2.6
   beta-D-Glucose 1-phosphate ⇌ beta-D-Glucose 6-phosphate  (cytosol)
   Genes: bxe:Bxe_B1761 or dpg:DESPIGER_1494

2. D-Glucoside glucohydrolase, EC 3.2.1.21
   D-Glucoside + H2O ⇌ ROH + D-Glucose  (cytosol)
   Genes: noa:BKM31_32915 or ppw:PputW619_1044 or now:GBF35_11770 or lxy:O159_27230

3. Cellobiose Glucohydrolase, EC 3.2.1.21
   CELB + H2O ⇌ 2 beta-D-Glucose  (cytosol)
   Genes: noa:BKM31_32915 or ppw:PputW619_1044 or now:GBF35_11770 or lxy:O159_27230

4. Cellobiose:Phosphate Alpha-D-Glucosyltransferase, EC 2.4.1.20
   Glucose-1-phosphate + beta-D-Glucose → beta-Cellobiose + Phosphate  (cytosol)
   Genes: aprs:BI364_09025

5. Maltose alpha-D-glucosylmutase, EC 5.4.99.16
   Maltose ⇌ TRHL  (cytosol)
   Genes: ppw:PputW619_1816

6. R06228, EC 3.1.3.12
   Trehalose 6-phosphate + H2O ⇌ Phosphate + TRHL  (cytosol)
   Genes: miz:BAB75_03510

7. 1,4-alpha-D-Glucan:orthophosphate alpha-D-glucosyltransferase, EC 2.4.1.1
   Amylose + Glucose-1-phosphate ⇌ Phosphate + Starch  (cytosol)
   Genes: let:O77CONTIG1_04657 or ppw:PputW619_0422 or ppw:PputW619_1822

8. maltose glucohydrolase, EC 3.2.1.20
   H2O + Maltose ⇌ 2 ALPHA-D-GLUCOSE  (cytosol)
   Genes: hea:HL652_00190

9. R06088, EC 3.2.1.20, 3.2.1.26, 3.2.1.48
   H2O + Sucrose ⇌ FRUCTOSE + ALPHA-D-GLUCOSE  (cytosol)
   Genes: hea:HL652_00190 or kpj:N559_3834

10. Hexokinase, EC 2.7.1.1, 2.7.1.4
   ATP + FRUCTOSE ⇌ ADP + H+ + 6-O-phosphonato-beta-D-fructofuranose  (cytosol)
   Genes: pen:PSEEN1987

11. Beta-Fructofuranosidase, EC 3.2.1.26
   6-Phosphosucrose + H2O ⇌ D-glucose-6-phosphate + D-Fructose  (cytosol)
   Genes: kpj:N559_3834

12. UDP glucuronic epimerase, EC 5.1.3.6
   UDPglucuronate ⇌ UDPgalacturonate  (cytosol)
   Genes: deo:CAY53_10930

13. Sucrose-Phosphatase, EC 3.1.3.24
   H2O + 6-Phosphosucrose → Phosphate + Sucrose  (cytosol)
   Genes: nwr:E3U44_09995

Subsystem: Starch and sucrose metabolism